# Protein homeostasis > ubiquitin-proteasome system > ubiquitin-fold protein conjugation > ubiquitin conjugation (ubiquitylation) > ubiquitin-activating E1 protein (UBA)

Organism: Olea europaea
Source: MapMan bin assignment (PLAZA 5.0)

Genes assigned to this bin (3):
- Oeu017147.1
- Oeu027339.1
- Oeu057630.1

Identifier: 19.2.2.1.2
Parent bin: Protein homeostasis > ubiquitin-proteasome system > ubiquitin-fold protein conjugation > ubiquitin conjugation (ubiquitylation)
